Pathway: Lipoic acid metabolism - Nocardiopsis akebiae
KEGG pathway nake00785
Organism: Nocardiopsis akebiae (Prokaryotes > Bacteria > Actinomycetota > Nocardiopsis)
Genes are placed on KEGG's reference pathway by orthology. The organism may not use every step.
Class: Metabolism > Metabolism of cofactors and vitamins

Pyruvate oxidation, pyruvate => acetyl-CoA (module M00307, complete in this genome)
1. Pyruvate + Thiamin diphosphate => 2-(alpha-Hydroxyethyl)thiamine diphosphate. Pyruvate + Thiamin diphosphate <=> 2-(alpha-Hydroxyethyl)thiamine diphosphate + CO2 (R00014, EC 1.2.4.1). Catalysed by pyruvate dehydrogenase E1 component subunit alpha: pdhA (KGD83_01130); pyruvate dehydrogenase E1 component subunit beta: KGD83_01125.
2. 2-(alpha-Hydroxyethyl)thiamine diphosphate + Enzyme N6-(lipoyl)lysine <=> [Dihydrolipoyllysine-residue acetyltransferase] S-acetyldihydrolipoyllysine + Thiamin diphosphate (R03270, EC 1.2.4.1). Catalysed by pyruvate dehydrogenase E1 component subunit alpha: pdhA; pyruvate dehydrogenase E1 component subunit beta: KGD83_01125.
3. [Dihydrolipoyllysine-residue acetyltransferase] S-acetyldihydrolipoyllysine => Acetyl-CoA + Enzyme N6-(dihydrolipoyl)lysine. Acetyl-CoA + Enzyme N6-(dihydrolipoyl)lysine <=> CoA + [Dihydrolipoyllysine-residue acetyltransferase] S-acetyldihydrolipoyllysine (R02569, EC 2.3.1.12). Catalysed by pyruvate dehydrogenase E2 component (dihydrolipoyllysine-residue acetyltransferase): sucB (KGD83_20890), KGD83_01120.
- Alternative to steps 1-3: Pyruvate => Acetyl-CoA. Pyruvate + CoA + NAD+ <=> Acetyl-CoA + CO2 + NADH + H+ (R00209, EC 1.2.1.104). Catalysed by pyruvate dehydrogenase E1 component subunit alpha: pdhA; pyruvate dehydrogenase E1 component subunit beta: KGD83_01125; dihydrolipoyl dehydrogenase: lpdA (KGD83_20885), lpdA (KGD83_28200); pyruvate dehydrogenase E2 component (dihydrolipoyllysine-residue acetyltransferase): sucB, KGD83_01120.
4. Enzyme N6-(dihydrolipoyl)lysine <=> Enzyme N6-(lipoyl)lysine. Enzyme N6-(dihydrolipoyl)lysine + NAD+ <=> Enzyme N6-(lipoyl)lysine + NADH + H+ (R07618, EC 1.8.1.4). Catalysed by dihydrolipoyl dehydrogenase: lpdA.

Lipoic acid biosynthesis, plants and bacteria, octanoyl-ACP => dihydrolipoyl-E2/H (module M00881, complete in this genome)
1. Octanoyl-[acp] => [Lipoyl-carrier protein E2]-N6-octanoyl-L-lysine. Octanoyl-[acp] + Lipoyl-carrier protein E2 <=> [Lipoyl-carrier protein E2]-N6-octanoyl-L-lysine + Acyl-carrier protein (R12427, EC 2.3.1.181). Catalysed by lipoyl(octanoyl) transferase: lipB (KGD83_20905).
2. [Lipoyl-carrier protein E2]-N6-octanoyl-L-lysine => Enzyme N6-(dihydrolipoyl)lysine. [Lipoyl-carrier protein E2]-N6-octanoyl-L-lysine + [Fe-S] cluster scaffold protein carrying a [4Fe-4S]2+ cluster + 2 S-Adenosyl-L-methionine + 2 Reduced [2Fe-2S] ferredoxin + 8 H+ <=> Enzyme N6-(dihydrolipoyl)lysine + [Fe-S] cluster scaffold protein + 2 Hydrogen sulfide + 4 Fe2+ + 2 L-Methionine + 2 5'-Deoxyadenosine + 2 Oxidized [2Fe-2S] ferredoxin (R12423, EC 2.8.1.8). Catalysed by lipoyl synthase: lipA (KGD83_20910).
3. From the substrate of step 1: Octanoyl-[acp] => [Glycine cleavage system H]-N6-octanoyl-L-lysine. Octanoyl-[acp] + Glycine cleavage system H <=> [Glycine cleavage system H]-N6-octanoyl-L-lysine + Acyl-carrier protein (R12428, EC 2.3.1.181). Catalysed by lipoyl(octanoyl) transferase: lipB.
4. [Glycine cleavage system H]-N6-octanoyl-L-lysine => Dihydrolipoylprotein. [Glycine cleavage system H]-N6-octanoyl-L-lysine + [Fe-S] cluster scaffold protein carrying a [4Fe-4S]2+ cluster + 2 S-Adenosyl-L-methionine + 2 Reduced [2Fe-2S] ferredoxin + 8 H+ <=> Dihydrolipoylprotein + [Fe-S] cluster scaffold protein + 2 Hydrogen sulfide + 4 Fe2+ + 2 L-Methionine + 2 5'-Deoxyadenosine + 2 Oxidized [2Fe-2S] ferredoxin (R12424, EC 2.8.1.8). Catalysed by lipoyl synthase: lipA.

Glycine cleavage system (module M00621, complete in this genome)
1. Glycine + Lipoylprotein <=> [Protein]-S8-aminomethyldihydrolipoyllysine + CO2 (R03425, EC 1.4.4.2). Catalysed by glycine cleavage system P protein (glycine dehydrogenase): gcvP (KGD83_18440).
2. [Protein]-S8-aminomethyldihydrolipoyllysine + Tetrahydrofolate <=> Dihydrolipoylprotein + 5,10-Methylenetetrahydrofolate + Ammonia (R04125, EC 2.1.2.10). Catalysed by glycine cleavage system T protein (aminomethyltransferase): gcvT (KGD83_23655).
3. Dihydrolipoylprotein <=> Lipoylprotein. Dihydrolipoylprotein + NAD+ <=> Lipoylprotein + NADH + H+ (R03815, EC 1.8.1.4). Catalysed by dihydrolipoyl dehydrogenase: lpdA.
4. From the substrate of step 2: Glycine + Tetrahydrofolate => Ammonia + 5,10-Methylenetetrahydrofolate. Glycine + Tetrahydrofolate + NAD+ <=> 5,10-Methylenetetrahydrofolate + Ammonia + CO2 + NADH + H+ (R01221, EC 1.4.1.27). Catalysed by glycine cleavage system P protein (glycine dehydrogenase): gcvP; dihydrolipoyl dehydrogenase: lpdA; glycine cleavage system T protein (aminomethyltransferase): gcvT; glycine cleavage system H protein: gcvH (KGD83_20365), gcvH (KGD83_23660).

Further reactions
- Links Enzyme N6-(dihydrolipoyl)lysine + 2-Methylpropanoyl-CoA and [Dihydrolipoyllysine-residue (2-methylpropanoyl)transferase] S-(2-methylpropanoyl)dihydrolipoyllysine. 2-Methylpropanoyl-CoA + Enzyme N6-(dihydrolipoyl)lysine <=> CoA + [Dihydrolipoyllysine-residue (2-methylpropanoyl)transferase] S-(2-methylpropanoyl)dihydrolipoyllysine (R02662, EC 2.3.1.168). Catalysed by 2-oxoisovalerate dehydrogenase E2 component (dihydrolipoyl transacylase): KGD83_27940, KGD83_00675.
- Links Enzyme N6-(dihydrolipoyl)lysine + (S)-2-Methylbutanoyl-CoA and [Dihydrolipoyllysine-residue (2-methylpropanoyl)transferase] S-(2-methylbutanoyl)dihydrolipoyllysine. (S)-2-Methylbutanoyl-CoA + Enzyme N6-(dihydrolipoyl)lysine <=> CoA + [Dihydrolipoyllysine-residue (2-methylpropanoyl)transferase] S-(2-methylbutanoyl)dihydrolipoyllysine (R03174, EC 2.3.1.168). Catalysed by 2-oxoisovalerate dehydrogenase E2 component (dihydrolipoyl transacylase): KGD83_27940, KGD83_00675.
- Links Enzyme N6-(dihydrolipoyl)lysine + 3-Methylbutanoyl-CoA and [Dihydrolipoyllysine-residue (2-methylpropanoyl)transferase] S-(3-methylbutanoyl)dihydrolipoyllysine. 3-Methylbutanoyl-CoA + Enzyme N6-(dihydrolipoyl)lysine <=> CoA + [Dihydrolipoyllysine-residue (2-methylpropanoyl)transferase] S-(3-methylbutanoyl)dihydrolipoyllysine (R04097, EC 2.3.1.168). Catalysed by 2-oxoisovalerate dehydrogenase E2 component (dihydrolipoyl transacylase): KGD83_27940, KGD83_00675.
- 2-Oxoglutarate + Thiamin diphosphate => 3-Carboxy-1-hydroxypropyl-ThPP. 2-Oxoglutarate + Thiamin diphosphate <=> 3-Carboxy-1-hydroxypropyl-ThPP + CO2 (R00621, EC 1.2.4.2). Catalysed by multifunctional 2-oxoglutarate metabolism enzyme: KGD83_06805.
- 3-Carboxy-1-hydroxypropyl-ThPP + Enzyme N6-(lipoyl)lysine <=> [Dihydrolipoyllysine-residue succinyltransferase] S-succinyldihydrolipoyllysine + Thiamin diphosphate (R03316, EC 1.2.4.2). Catalysed by multifunctional 2-oxoglutarate metabolism enzyme: KGD83_06805.
- Links Thiamin diphosphate + 3-Methyl-2-oxobutanoic acid and 2-Methyl-1-hydroxypropyl-ThPP. 3-Methyl-2-oxobutanoic acid + Thiamin diphosphate <=> 2-Methyl-1-hydroxypropyl-ThPP + CO2 (R07599, EC 1.2.4.4). Catalysed by 2-oxoisovalerate dehydrogenase E1 component subunit alpha: pdhA (KGD83_27950), pdhA (KGD83_00685), KGD83_09400; 2-oxoisovalerate dehydrogenase E1 component subunit beta: KGD83_27945, KGD83_00680, KGD83_09405.
- Links 2-Methyl-1-hydroxypropyl-ThPP + Enzyme N6-(lipoyl)lysine and Thiamin diphosphate + [Dihydrolipoyllysine-residue (2-methylpropanoyl)transferase] S-(2-methylpropanoyl)dihydrolipoyllysine. 2-Methyl-1-hydroxypropyl-ThPP + Enzyme N6-(lipoyl)lysine <=> [Dihydrolipoyllysine-residue (2-methylpropanoyl)transferase] S-(2-methylpropanoyl)dihydrolipoyllysine + Thiamin diphosphate (R07600, EC 1.2.4.4). Catalysed by 2-oxoisovalerate dehydrogenase E1 component subunit alpha: pdhA, KGD83_09400; 2-oxoisovalerate dehydrogenase E1 component subunit beta: KGD83_27945, KGD83_00680, KGD83_09405.
- Links Thiamin diphosphate + 4-Methyl-2-oxopentanoate and 3-Methyl-1-hydroxybutyl-ThPP. 4-Methyl-2-oxopentanoate + Thiamin diphosphate <=> 3-Methyl-1-hydroxybutyl-ThPP + CO2 (R07601, EC 1.2.4.4). Catalysed by 2-oxoisovalerate dehydrogenase E1 component subunit alpha: pdhA, KGD83_09400; 2-oxoisovalerate dehydrogenase E1 component subunit beta: KGD83_27945, KGD83_00680, KGD83_09405.
- Links 3-Methyl-1-hydroxybutyl-ThPP + Enzyme N6-(lipoyl)lysine and Thiamin diphosphate + [Dihydrolipoyllysine-residue (2-methylpropanoyl)transferase] S-(3-methylbutanoyl)dihydrolipoyllysine. 3-Methyl-1-hydroxybutyl-ThPP + Enzyme N6-(lipoyl)lysine <=> [Dihydrolipoyllysine-residue (2-methylpropanoyl)transferase] S-(3-methylbutanoyl)dihydrolipoyllysine + Thiamin diphosphate (R07602, EC 1.2.4.4). Catalysed by 2-oxoisovalerate dehydrogenase E1 component subunit alpha: pdhA, KGD83_09400; 2-oxoisovalerate dehydrogenase E1 component subunit beta: KGD83_27945, KGD83_00680, KGD83_09405.
- Links Thiamin diphosphate + (S)-3-Methyl-2-oxopentanoic acid and 2-Methyl-1-hydroxybutyl-ThPP. (S)-3-Methyl-2-oxopentanoic acid + Thiamin diphosphate <=> 2-Methyl-1-hydroxybutyl-ThPP + CO2 (R07603, EC 1.2.4.4). Catalysed by 2-oxoisovalerate dehydrogenase E1 component subunit alpha: pdhA, KGD83_09400; 2-oxoisovalerate dehydrogenase E1 component subunit beta: KGD83_27945, KGD83_00680, KGD83_09405.
- Links 2-Methyl-1-hydroxybutyl-ThPP + Enzyme N6-(lipoyl)lysine and Thiamin diphosphate + [Dihydrolipoyllysine-residue (2-methylpropanoyl)transferase] S-(2-methylbutanoyl)dihydrolipoyllysine. 2-Methyl-1-hydroxybutyl-ThPP + Enzyme N6-(lipoyl)lysine <=> [Dihydrolipoyllysine-residue (2-methylpropanoyl)transferase] S-(2-methylbutanoyl)dihydrolipoyllysine + Thiamin diphosphate (R07604, EC 1.2.4.4). Catalysed by 2-oxoisovalerate dehydrogenase E1 component subunit alpha: pdhA, KGD83_09400; 2-oxoisovalerate dehydrogenase E1 component subunit beta: KGD83_27945, KGD83_00680, KGD83_09405.
- [Dihydrolipoyllysine-residue succinyltransferase] S-succinyldihydrolipoyllysine => Succinyl-CoA + Enzyme N6-(dihydrolipoyl)lysine. Succinyl-CoA + Enzyme N6-(dihydrolipoyl)lysine <=> CoA + [Dihydrolipoyllysine-residue succinyltransferase] S-succinyldihydrolipoyllysine (R02570, EC 2.3.1.61). Catalysed by multifunctional 2-oxoglutarate metabolism enzyme: KGD83_06805.

Modules complete in this genome
- Glycine cleavage system (M00621)
- Pyruvate oxidation, pyruvate => acetyl-CoA (M00307)
- Lipoic acid biosynthesis, plants and bacteria, octanoyl-ACP => dihydrolipoyl-E2/H (M00881)
